Membrane Lipid Metabolism in Halomonas utahensis P halo
Subsystem of EMBL GEMs Halomonas utahensis P halo, a genome-scale metabolic model of Halomonas utahensis P halo. It holds 50 reactions and 37 genes.
The model file names no subsystems; reactions are grouped by the subsystem or pathway that their identifiers have in BiGG, VMH, KEGG or MetaCyc, so a group may be only a fragment of its pathway.

1. Acyl-CoA dehydrogenase (butanoyl-CoA), EC 1.3.99.3
   Butanoyl-CoA + FAD <=> Crotonoyl-CoA + FADH2  (cytosol)
   Genes: WP_077528698.1 or WP_077528723.1 or WP_077528724.1 or WP_077529354.1 or WP_077529516.1 or WP_077529714.1 or WP_077529715.1 or WP_077529963.1 or WP_077530236.1 or WP_077530607.1

2. 3-hydroxyacyl-CoA dehydratase (3-hydroxybutanoyl-CoA), EC 4.2.1.55
   (S)-3-Hydroxybutanoyl-CoA <=> Crotonoyl-CoA + H2O  (cytosol)
   Genes: WP_077529159.1 or WP_077529173.1 or WP_077529709.1 or WP_077530548.1 or WP_077531201.1

3. Acyl-CoA dehydrogenase (hexanoyl-CoA), EC 1.3.99.3
   FAD + Hexanoyl-CoA (n-C6:0CoA) <=> FADH2 + Trans-Hex-2-enoyl-CoA  (cytosol)
   Genes: WP_077528698.1 or WP_077528723.1 or WP_077528724.1 or WP_077529354.1 or WP_077529516.1 or WP_077529714.1 or WP_077529715.1 or WP_077529963.1 or WP_077530236.1 or WP_077530607.1

4. 3-hydroxyacyl-CoA dehydratase (3-hydroxyhexanoyl-CoA), EC 4.2.1.74
   (S)-3-Hydroxyhexanoyl-CoA <=> H2O + Trans-Hex-2-enoyl-CoA  (cytosol)
   Genes: WP_077529159.1 or WP_077529173.1 or WP_077530548.1 or WP_077531201.1

5. Acyl-CoA dehydrogenase (octanoyl-CoA), EC 1.3.99.3
   FAD + Octanoyl-CoA (n-C8:0CoA) <=> FADH2 + Trans-Oct-2-enoyl-CoA  (cytosol)
   Genes: WP_077528723.1 or WP_077528724.1 or WP_077529354.1 or WP_077529516.1 or WP_077529714.1 or WP_077529715.1 or WP_077529963.1 or WP_077530236.1 or WP_077530607.1

6. 3-hydroxyacyl-CoA dehydratase (3-hydroxyoctanoyl-CoA), EC 4.2.1.74
   (S)-3-Hydroxyoctanoyl-CoA <=> H2O + Trans-Oct-2-enoyl-CoA  (cytosol)
   Genes: WP_077529159.1 or WP_077529173.1 or WP_077530548.1 or WP_077531201.1

7. Acyl-CoA dehydrogenase (dodecanoyl-CoA), EC 1.3.99.3
   Dodecanoyl-CoA (n-C12:0CoA) + FAD => Trans-Dodec-2-enoyl-CoA + FADH2  (cytosol)
   Genes: WP_077528723.1 or WP_077528724.1 or WP_077529354.1 or WP_077529516.1 or WP_077529714.1 or WP_077529715.1 or WP_077529963.1 or WP_077530236.1 or WP_077530607.1

8. 3-hydroxyacyl-CoA dehydratase (3-hydroxydodecanoyl-CoA), EC 4.2.1.74
   (S)-3-Hydroxydodecanoyl-CoA <=> Trans-Dodec-2-enoyl-CoA + H2O  (cytosol)
   Genes: WP_077529159.1 or WP_077529173.1 or WP_077530548.1 or WP_077531201.1

9. Acyl-CoA dehydrogenase (tetradecanoyl-CoA), EC 1.3.99.3
   FAD + Tetradecanoyl-CoA (n-C14:0CoA) <=> FADH2 + Trans-Tetradec-2-enoyl-CoA  (cytosol)
   Genes: WP_077528723.1 or WP_077528724.1 or WP_077529354.1 or WP_077529516.1 or WP_077529714.1 or WP_077529715.1 or WP_077529963.1 or WP_077530236.1 or WP_077530607.1

10. 3-cis-2-trans-enoyl-CoA isomerase, EC 5.3.3.8
   Tetradecenoyl-CoA (n-C14:1CoA) <=> Trans-Tetradec-2-enoyl-CoA  (cytosol)
   Genes: WP_077528730.1 or WP_077529159.1 or WP_077529173.1 or WP_077530548.1

11. 3-hydroxyacyl-CoA dehydratase (3-hydroxytetradecanoyl-CoA), EC 4.2.1.74
   (S)-3-Hydroxytetradecanoyl-CoA <=> H2O + Trans-Tetradec-2-enoyl-CoA  (cytosol)
   Genes: WP_077529159.1 or WP_077529173.1 or WP_077530548.1 or WP_077531201.1

12. Acyl-CoA dehydrogenase (octadecanoyl-CoA)
   FAD + Stearoyl-CoA (n-C18:0CoA) <=> FADH2 + Trans-Octadec-2-enoyl-CoA  (cytosol)
   Genes: WP_077528723.1 or WP_077528724.1 or WP_077529354.1 or WP_077529516.1 or WP_077529714.1 or WP_077529715.1 or WP_077529963.1 or WP_077530236.1 or WP_077530607.1

13. 3-cis-2-trans-enoyl-CoA isomerase, EC 5.3.3.8
   Octadecenoyl-CoA (n-C18:1CoA) <=> Trans-Octadec-2-enoyl-CoA  (cytosol)
   Genes: WP_077528730.1 or WP_077529159.1 or WP_077529173.1 or WP_077530548.1

14. 3-hydroxyacyl-CoA dehydratase (3-hydroxyoctadecanoyl-CoA), EC 4.2.1.134
   (S)-3-Hydroxyoctadecanoyl-CoA <=> H2O + Trans-Octadec-2-enoyl-CoA  (cytosol)
   Genes: WP_077529159.1 or WP_077529173.1 or WP_077530548.1

15. 3-cis-2-trans-enoyl-CoA isomerase, EC 5.3.3.8
   Hexadecenoyl-CoA (n-C16:1CoA) <=> Trans-Hexadec-2-enoyl-CoA  (cytosol)
   Genes: WP_077528730.1 or WP_077529159.1 or WP_077529173.1 or WP_077530548.1

16. Acyl-CoA dehydrogenase (hexadecanoyl-CoA), EC 1.3.99.3
   FAD + Palmitoyl-CoA (n-C16:0CoA) <=> FADH2 + Trans-Hexadec-2-enoyl-CoA  (cytosol)
   Genes: WP_077528723.1 or WP_077528724.1 or WP_077529354.1 or WP_077529516.1 or WP_077529714.1 or WP_077529715.1 or WP_077529963.1 or WP_077530236.1 or WP_077530607.1

17. 3-hydroxyacyl-CoA dehydratase (3-hydroxyhexadecanoyl-CoA), EC 4.2.1.74
   (S)-3-Hydroxyhexadecanoyl-CoA <=> H2O + Trans-Hexadec-2-enoyl-CoA  (cytosol)
   Genes: WP_077529159.1 or WP_077529173.1 or WP_077530548.1 or WP_077531201.1

18. 3-hydroxyacyl-CoA dehydratase (3-hydroxydecanoyl-CoA), EC 4.2.1.74
   (S)-3-Hydroxydecanoyl-CoA <=> Trans-Dec-2-enoyl-CoA + H2O  (cytosol)
   Genes: WP_077529159.1 or WP_077529173.1 or WP_077530548.1 or WP_077531201.1

19. Acyl-CoA dehydrogenase (decanoyl-CoA), EC 1.3.99.3
   Decanoyl-CoA (n-C10:0CoA) + FAD <=> Trans-Dec-2-enoyl-CoA + FADH2  (cytosol)
   Genes: WP_077528723.1 or WP_077528724.1 or WP_077529354.1 or WP_077529516.1 or WP_077529714.1 or WP_077529715.1 or WP_077529963.1 or WP_077530236.1 or WP_077530607.1

20. 3-hydroxyacyl-CoA dehydrogenase (acetoacetyl-CoA), EC 1.1.1.35
   (S)-3-Hydroxybutanoyl-CoA + NAD+ => Acetoacetyl-CoA + H+ + NADH  (cytosol)
   Genes: WP_077528730.1 or WP_077529709.1 or WP_077531201.1

21. Acetyl-CoA C-acetyltransferase, EC 2.3.1.9
   2 Acetyl-CoA <=> Acetoacetyl-CoA + CoA  (cytosol)
   Genes: WP_077528995.1 or WP_077529057.1 or WP_077529359.1 or WP_077529708.1 or WP_077530719.1

22. 3-ketoacyl-CoA thiolase, EC 2.3.1.9
   Acetoacetyl-CoA + CoA => 2 Acetyl-CoA  (cytosol)
   Genes: WP_077530653.1 or WP_077530719.1 or WP_077531202.1

23. Acetyl-CoA C-acyltransferase (butanoyl-CoA) (r), EC 2.3.1.9
   Acetyl-CoA + Butanoyl-CoA <=> 3-Oxohexanoyl-CoA + CoA  (cytosol)
   Genes: WP_077529057.1 or WP_077530719.1

24. Acetyl-CoA C-acyltransferase (hexanoyl-CoA) (r), EC 2.3.1.9
   Acetyl-CoA + Hexanoyl-CoA (n-C6:0CoA) <=> 3-Oxooctanoyl-CoA + CoA  (cytosol)
   Genes: WP_077529057.1 or WP_077530719.1

25. Acetyl-CoA C-acyltransferase (octanoyl-CoA) (r), EC 2.3.1.9
   Acetyl-CoA + Octanoyl-CoA (n-C8:0CoA) <=> 3-Oxodecanoyl-CoA + CoA  (cytosol)
   Genes: WP_077529057.1 or WP_077530719.1

26. Acetyl-CoA C-acyltransferase (dodecanoyl-CoA) (r), EC 2.3.1.9
   Acetyl-CoA + Dodecanoyl-CoA (n-C12:0CoA) <=> 3-Oxotetradecanoyl-CoA + CoA  (cytosol)
   Genes: WP_077529057.1 or WP_077530719.1

27. Acetyl-CoA C-acyltransferase (tetradecanoyl-CoA) (r), EC 2.3.1.9
   Acetyl-CoA + Tetradecanoyl-CoA (n-C14:0CoA) <=> 3-Oxohexadecanoyl-CoA + CoA  (cytosol)
   Genes: WP_077529057.1 or WP_077530719.1

28. Acetyl-CoA acyltransferase (hexadecanoyl-CoA), (r)
   3-Oxooctadecanoyl-CoA + CoA <=> Acetyl-CoA + Palmitoyl-CoA (n-C16:0CoA)  (cytosol)
   Genes: WP_077529057.1 or WP_077530719.1

29. Acetyl-CoA carboxylase, EC 6.4.1.2
   Acetyl-CoA + ATP + Bicarbonate => ADP + H+ + Malonyl-CoA + Phosphate  (cytosol)
   Genes: WP_077528740.1 and WP_077529520.1 and WP_077529521.1 and WP_077531278.1

30. Malonyl-CoA-ACP transacylase, EC 2.3.1.86
   Acyl carrier protein + Malonyl-CoA <=> CoA + Malonyl-[acyl-carrier protein]  (cytosol)
   Genes: WP_077531532.1 or (WP_077531530.1 and WP_077531532.1)

31. Fatty acid biosynthesis (n-C12:0)
   Acetoacetyl-ACP + 14 H+ + 4 Malonyl-[acyl-carrier protein] + 10 NADPH => 4 Acyl carrier protein + 4 CO2 + Dodecanoyl-ACP (n-C12:0ACP) + 5 H2O + 10 NADP+  (cytosol)
   Genes: WP_077530559.1 and WP_077530560.1 and WP_077531291.1 and WP_077531531.1

32. Acetyl-CoA ACP transacylase, EC 2.3.1.86
   Acyl carrier protein + Acetyl-CoA <=> Acetyl-ACP + CoA  (cytosol)
   Genes: WP_077530559.1 or WP_077531244.1 or (WP_077531244.1 and WP_077531530.1)

33. Beta-ketoacyl-ACP synthase, EC 2.3.1.86
   Acetyl-ACP + H+ + Malonyl-[acyl-carrier protein] => Acyl carrier protein + Acetoacetyl-ACP + CO2  (cytosol)
   Genes: WP_077530559.1 or WP_077531244.1

34. Fatty acid biosynthesis (n-C14:0)
   Acetoacetyl-ACP + 17 H+ + 5 Malonyl-[acyl-carrier protein] + 12 NADPH => 5 Acyl carrier protein + 5 CO2 + 6 H2O + Myristoyl-ACP (n-C14:0ACP) + 12 NADP+  (cytosol)
   Genes: WP_077530559.1 and WP_077530560.1 and WP_077531291.1 and WP_077531531.1

35. Phosphatidic acid synthase (Ecoli)
   Glycerol 3-phosphate + 0.14 Cis-hexadec-9-enoyl-[acyl-carrier protein] (n-C16:1) + 0.04 Myristoyl-ACP (n-C14:0ACP) + Cis-octadec-11-enoyl-[acyl-carrier protein] (n-C18:1) + 0.72 Palmitoyl-ACP (n-C16:0ACP) + 0.1 Cis-tetradec-7-enoyl-[acyl-carrier protein] (n-C14:1) => 2 Acyl carrier protein + 0.02 Phosphatidate (E.coli)  (cytosol)

36. CDP-Diacylglycerol synthetase (Ecoli)
   CTP + H+ + 0.02 Phosphatidate (E.coli) <=> Diphosphate + 0.02 CDPdiacylglycerol (E coli)  (cytosol)
   Genes: WP_077530683.1

37. Phosphatidylglycerol synthase (Ecoli)
   Glycerol 3-phosphate + 0.02 CDPdiacylglycerol (E coli) <=> CMP + H+ + 0.02 Phosphatidylglycerophosphate (Ecoli)  (cytosol)
   Genes: WP_077531344.1

38. Phosphatidylglycerol phosphate phosphatase (Ecoli), EC 3.1.3.27
   H2O + 0.02 Phosphatidylglycerophosphate (Ecoli) => Phosphate + 0.02 Phosphatidylglycerol (Ecoli)  (cytosol)
   Genes: WP_077529128.1

39. Fatty acid biosynthesis (n-C16:0)
   Acetoacetyl-ACP + 20 H+ + 6 Malonyl-[acyl-carrier protein] + 14 NADPH => 6 Acyl carrier protein + 6 CO2 + 7 H2O + 14 NADP+ + Palmitoyl-ACP (n-C16:0ACP)  (cytosol)
   Genes: WP_077530559.1 and WP_077530560.1 and WP_077531291.1 and WP_077531531.1

40. 3-hydroxy-myristoyl-ACP synthesis
   Dodecanoyl-ACP (n-C12:0ACP) + 2 H+ + Malonyl-[acyl-carrier protein] + NADPH => (R)-3-Hydroxytetradecanoyl-[acyl-carrier protein] + Acyl carrier protein + CO2 + NADP+  (cytosol)
   Genes: WP_077530559.1 and WP_077531531.1

41. Beta-ketoacyl-ACP synthase (2), EC 2.3.1.180
   Acetyl-CoA + H+ + Malonyl-[acyl-carrier protein] => Acetoacetyl-ACP + CO2 + CoA  (cytosol)
   Genes: WP_077531244.1

42. Malonyl-ACP decarboxylase, EC 4.1.1.87
   H+ + Malonyl-[acyl-carrier protein] => Acetyl-ACP + CO2  (cytosol)
   Genes: WP_077530559.1 or WP_077531244.1

43. 3-hydroxyacyl-CoA dehydrogenase (3-oxohexanoyl-CoA), EC 1.1.1.35
   (S)-3-Hydroxyhexanoyl-CoA + NAD+ => 3-Oxohexanoyl-CoA + H+ + NADH  (cytosol)
   Genes: WP_077528730.1 or WP_077531201.1

44. 3-hydroxyacyl-CoA dehydrogenase (3-oxooctanoyl-CoA), EC 1.1.1.35
   (S)-3-Hydroxyoctanoyl-CoA + NAD+ => 3-Oxooctanoyl-CoA + H+ + NADH  (cytosol)
   Genes: WP_077528730.1 or WP_077531201.1

45. 3-hydroxyacyl-CoA dehydrogenase (3-oxodecanoyl-CoA), EC 1.1.1.35
   (S)-3-Hydroxydecanoyl-CoA + NAD+ => 3-Oxodecanoyl-CoA + H+ + NADH  (cytosol)
   Genes: WP_077528730.1 or WP_077531201.1

46. 3-hydroxyacyl-CoA dehydrogenase (3-oxododecanoyl-CoA), EC 1.1.1.35
   (S)-3-Hydroxydodecanoyl-CoA + NAD+ => 3-Oxododecanoyl-CoA + H+ + NADH  (cytosol)
   Genes: WP_077528730.1 or WP_077531201.1

47. Acetyl-CoA C-acyltransferase (decanoyl-CoA) (r), EC 2.3.1.9
   3-Oxododecanoyl-CoA + CoA => Acetyl-CoA + Decanoyl-CoA (n-C10:0CoA)  (cytosol)
   Genes: WP_077529057.1 or WP_077530719.1

48. 3-hydroxyacyl-CoA dehydrogenase (3-oxotetradecanoyl-CoA), EC 1.1.1.35
   (S)-3-Hydroxytetradecanoyl-CoA + NAD+ => 3-Oxotetradecanoyl-CoA + H+ + NADH  (cytosol)
   Genes: WP_077528730.1 or WP_077531201.1

49. 3-hydroxyacyl-CoA dehydrogenase (3-oxohexadecanoyl-CoA), EC 1.1.1.35
   (S)-3-Hydroxyhexadecanoyl-CoA + NAD+ => 3-Oxohexadecanoyl-CoA + H+ + NADH  (cytosol)
   Genes: WP_077528730.1 or WP_077531201.1

50. 3-hydroxyacyl-CoA dehydrogenase (3-oxooctadecanoyl-CoA), EC 1.1.1.35
   (S)-3-Hydroxyoctadecanoyl-CoA + NAD+ => 3-Oxooctadecanoyl-CoA + H+ + NADH  (cytosol)
   Genes: WP_077528730.1

Genes: WP_077528995.1, WP_077529057.1, WP_077529359.1, WP_077529708.1, WP_077530719.1, WP_077528740.1, WP_077529520.1, WP_077529521.1, WP_077531278.1, WP_077528698.1, WP_077528723.1, WP_077528724.1, WP_077529354.1, WP_077529516.1, WP_077529714.1, WP_077529715.1, WP_077529963.1, WP_077530236.1, WP_077530607.1, WP_077530559.1, WP_077531244.1, WP_077531530.1, WP_077530560.1, WP_077531291.1, WP_077531531.1, WP_077528730.1, WP_077529159.1, WP_077529173.1, WP_077530548.1, WP_077530683.1, WP_077529709.1, WP_077531201.1, WP_077530653.1, WP_077531202.1, WP_077531532.1, WP_077529128.1, WP_077531344.1